Riboflavin metabolism in Campylobacter massiliensis
Subsystem of 2762557.3 (emmamglass/ProbioticsAndWomensHealth), a genome-scale metabolic model of Campylobacter massiliensis. It holds 8 reactions and 8 genes.
The model file names no subsystems; reactions are grouped by the subsystem or pathway that their identifiers have in BiGG, VMH, KEGG or MetaCyc, so a group may be only a fragment of its pathway.
Identifiers like arn:CGK93_10245 are KEGG genes, often of other species, which seem to stand in for this genome's matching genes.

reaction | equation | compartment | EC | gene rule | PMID
GTP 7,8-8,9-dihydrolase (diphosphate-forming) | 3 H2O + GTP → Formate + 2,5-Diamino-6-(5'-phosphoribosylamino)-4-pyrimidineone + PPi + 3 H+ | cytosol | 3.5.4.25 | arn:CGK93_10245 or crx:CRECT_1832 or crx:CRECT_1265 | -
2,5-Diamino-6-hydroxy-4-(5-phosphoribosylamino)-pyrimidine 2-aminohydrolase | H2O + H+ + 2,5-Diamino-6-(5'-phosphoribosylamino)-4-pyrimidineone → 5-Amino-6--5-phosphoribosylaminouracil + NH3 | cytosol | 3.5.4.26 | crx:CRECT_0247 | -
5-Amino-6-(5-Phosphoribitylamino)Uracil:Nadp+ 1'-Oxidoreductase | 5-Amino-6--5-phosphoribitylaminouracil + NADP ⇌ NADPH + H+ + 5-Amino-6--5-phosphoribosylaminouracil | cytosol | 1.1.1.193 | crx:CRECT_0247 | -
3,4-Dihydroxy-2-butanone 4-phosphate synthase | D-Ribulose5-phosphate → Formate + H+ + 3-4-dihydroxy-2-butanone4-phosphate | cytosol | 4.1.99.12 | crx:CRECT_1265 | -
5-amino-6-(D-ribitylamino)uracil butanedionetransferase | 4--1-D-Ribitylamino-5-aminouracil + 3-4-dihydroxy-2-butanone4-phosphate → 6-7-Dimethyl-8--1-D-ribityllumazine + 2 H2O + Phosphate + H+ | cytosol | 2.5.1.78 | crx:CRECT_1649 | -
6,7-Dimethyl-8-(1-D-ribityl)lumazine:6,7-dimethyl-8-(1-D-ribityl) | H+ + 2 6-7-Dimethyl-8--1-D-ribityllumazine → Riboflavin + 4--1-D-Ribitylamino-5-aminouracil | cytosol | 2.5.1.9 | crx:CRECT_1779 | -
ATP:riboflavin 5'-phosphotransferase | Riboflavin + ATP ⇌ FMN + ADP | cytosol | 2.7.1.26 | sbr:SY1_23010 or crx:CRECT_0927 | -
ATP:FMN adenylyltransferase | ATP + FMN → PPi + FAD | cytosol | 2.7.7.2 | sbr:SY1_23010 or crx:CRECT_0927 | -